A KEGG organism pathway
Organism: Lonsdalea britannica (Prokaryotes > Bacteria > Enterobacteria > Lonsdalea)
Derived from the reference map by orthology, which does not show that the pathway is active here.

Reactions:
Phosphoenolpyruvate <=> 3-Phosphonopyruvate (R00661, EC 5.4.2.9). Catalysed by phosphoenolpyruvate phosphomutase: aepX (CKQ53_06560).
3-Phosphonopyruvate => Phosphonoacetaldehyde. 3-Phosphonopyruvate <=> Phosphonoacetaldehyde + CO2 (R04053, EC 4.1.1.82). Catalysed by phosphonopyruvate decarboxylase: aepY (CKQ53_06555).
Methylphosphonate => alpha-D-Ribose 1-methylphosphonate 5-triphosphate. ATP + Methylphosphonate <=> alpha-D-Ribose 1-methylphosphonate 5-triphosphate + Adenine (R10185, EC 2.7.8.37). Catalysed by alpha-D-ribose 1-methylphosphonate 5-triphosphate synthase subunit PhnL: phnL (CKQ53_06520); alpha-D-ribose 1-methylphosphonate 5-triphosphate synthase subunit PhnI: CKQ53_06535; alpha-D-ribose 1-methylphosphonate 5-triphosphate synthase subunit PhnH: phnH (CKQ53_06540); alpha-D-ribose 1-methylphosphonate 5-triphosphate synthase subunit PhnG: phnG (CKQ53_06545).
alpha-D-Ribose 1-methylphosphonate 5-triphosphate => alpha-D-Ribose 1-methylphosphonate 5-phosphate. alpha-D-Ribose 1-methylphosphonate 5-triphosphate + H2O <=> alpha-D-Ribose 1-methylphosphonate 5-phosphate + Diphosphate (R10186, EC 3.6.1.63). Catalysed by alpha-D-ribose 1-methylphosphonate 5-triphosphate diphosphatase: CKQ53_06515.
alpha-D-Ribose 1-methylphosphonate 5-phosphate => Methane + alpha-D-Ribose 1,2-cyclic phosphate 5-phosphate. alpha-D-Ribose 1-methylphosphonate 5-phosphate + S-Adenosyl-L-methionine + Reduced acceptor <=> alpha-D-Ribose 1,2-cyclic phosphate 5-phosphate + Methane + L-Methionine + 5'-Deoxyadenosine + Acceptor (R10204, EC 4.7.1.1). Catalysed by alpha-D-ribose 1-methylphosphonate 5-phosphate C-P lyase: CKQ53_06530.
alpha-D-Ribose 1,2-cyclic phosphate 5-phosphate => D-Ribose 1,5-bisphosphate. alpha-D-Ribose 1,2-cyclic phosphate 5-phosphate + H2O <=> D-Ribose 1,5-bisphosphate (R10205, EC 3.1.4.55). Catalysed by phosphoribosyl 1,2-cyclic phosphate phosphodiesterase: phnP (CKQ53_06505).

This pathway is Phosphonate and phosphinate metabolism - Lonsdalea britannica.
KEGG pathway lbq00440
Class: Metabolism > Metabolism of other amino acids

Natural products containing carbon-phosphorous bonds, so-called C-P compounds, are derivatives of phosphonate and phosphinate with substitution of alkyl group for hydrogen of phosphorus-hydrogen bonds. C-P compounds have been found in many organisms, but only protists and bacteria, mostly Actinobacteria, have biosynthetic capacity. A common reaction in the biosynthetic pathway is C-P bond forming reaction from phosphoenolpyruvate (PEP) to phosphonopyruvate (PnPy) catalyzed by PEP phosphomutase. 2-Aminoethylphosphonate (AEP) is the most abundant C-P compound in the natural world. AEP derivatives include phosphonoprotein, phosphonoglycan, and phosphonolipid. Other known C-P compounds are bioactive substances used in medicine (antibiotics) and agriculture (herbicide) such as fosfomycin, FR-33289, rhizocticin, and bialaphos.
